Dimethylallyl diphosphate biosynthesis in Caligus clemensi

Class: Isoprenoid biosynthesis. Proteins placed by automatic annotation (unreviewed entries).

Sub-pathway: dimethylallyl diphosphate from isopentenyl diphosphate
Step 1 of 1: isopentenyl-diphosphate Delta-isomerase (EC 5.3.3.2). Genes: IDI1 (C1C257)
  isopentenyl diphosphate = dimethylallyl diphosphate [RHEA:23284]
